Organism: Defluviitalea raffinosedens. Proteins placed by automatic annotation (unreviewed entries).

Member: aldose 1-epimerase (EC 5.1.3.3). Genes: GND95_13420 (A0A7C8LAZ4)
  alpha-D-glucose = beta-D-glucose [RHEA:10264]

Pathway: hexose metabolism (carbohydrate metabolism) in Defluviitalea raffinosedens.
